D-alanine biosynthesis in Paraclostridium bifermentans

Class: Amino-acid biosynthesis. Proteins placed by automatic annotation (unreviewed entries).

Sub-pathway: D-alanine from L-alanine
Step 1 of 1: alanine racemase (EC 5.1.1.1). Genes: alr (D4A35_00740, A0A5P3X9X1), alr (D4A35_10795, A0A5P3XGB0)
  L-alanine = D-alanine [RHEA:20249]
